# Pantothenate and CoA biosynthesis - Simiduia agarivorans
KEGG pathway saga00770
Organism: Simiduia agarivorans (Prokaryotes > Bacteria > other Gammaproteobacteria > Simiduia)
Genes are placed on KEGG's reference pathway by orthology. The organism may not use every step.
Class: Metabolism > Metabolism of cofactors and vitamins

## Coenzyme A biosynthesis, pantothenate => CoA (module M00120, complete in this genome)
1) Pantothenate => D-4'-Phosphopantothenate. ATP + Pantothenate <=> ADP + D-4'-Phosphopantothenate (R03018, EC 2.7.1.33). Catalysed by type III pantothenate kinase: M5M_09245.
2) D-4'-Phosphopantothenate => (R)-4'-Phosphopantothenoyl-L-cysteine. CTP + D-4'-Phosphopantothenate + L-Cysteine <=> CMP + Diphosphate + (R)-4'-Phosphopantothenoyl-L-cysteine (R04231, EC 6.3.2.5). Catalysed by phosphopantothenoylcysteine decarboxylase / phosphopantothenate---cysteine ligase: M5M_12805.
3) (R)-4'-Phosphopantothenoyl-L-cysteine => Pantetheine 4'-phosphate. (R)-4'-Phosphopantothenoyl-L-cysteine <=> Pantetheine 4'-phosphate + CO2 (R03269, EC 4.1.1.36). Catalysed by phosphopantothenoylcysteine decarboxylase / phosphopantothenate---cysteine ligase: M5M_12805.
4) Pantetheine 4'-phosphate <=> Dephospho-CoA. ATP + Pantetheine 4'-phosphate <=> Diphosphate + Dephospho-CoA (R03035, EC 2.7.7.3). Catalysed by pantetheine-phosphate adenylyltransferase: M5M_12870.
5) Dephospho-CoA => CoA. ATP + Dephospho-CoA <=> ADP + CoA (R00130, EC 2.7.1.24). Catalysed by dephospho-CoA kinase: M5M_17870.

## Pantothenate biosynthesis, valine/L-aspartate => pantothenate (module M00119, partly present)
1) L-Valine <=> 3-Methyl-2-oxobutanoic acid. L-Valine + 2-Oxoglutarate <=> 3-Methyl-2-oxobutanoic acid + L-Glutamate (R01214, EC 2.6.1.42). Catalysed by branched-chain amino acid aminotransferase: M5M_13640.
2) 3-Methyl-2-oxobutanoic acid => 2-Dehydropantoate. 5,10-Methylenetetrahydrofolate + 3-Methyl-2-oxobutanoic acid + H2O <=> Tetrahydrofolate + 2-Dehydropantoate (R01226, EC 2.1.2.11). Catalysed by 3-methyl-2-oxobutanoate hydroxymethyltransferase: panB (M5M_07305).
3) 2-Dehydropantoate <=> (R)-Pantoate. Reaction R02472. No gene is listed for this step.
4) New starting compound: L-Aspartate => beta-Alanine. L-Aspartate <=> beta-Alanine + CO2 (R00489, EC 4.1.1.11). Catalysed by aspartate 1-decarboxylase: M5M_10200.
5) (R)-Pantoate + beta-Alanine => Pantothenate. ATP + (R)-Pantoate + beta-Alanine <=> AMP + Diphosphate + Pantothenate (R02473, EC 6.3.2.1). Catalysed by pantoate--beta-alanine ligase: panC (M5M_10205).

## Further reactions
- 3-Aminopropanal => beta-Alanine. 3-Aminopropanal + NAD+ + H2O <=> beta-Alanine + NADH + H+ (R00904, EC 1.2.1.3). Catalysed by aldehyde dehydrogenase (NAD+): M5M_06530, M5M_16915.
- Pantetheine 4'-phosphate <=> Dephospho-CoA. Dephospho-CoA + H2O <=> Pantetheine 4'-phosphate + AMP (R03036, EC 3.6.1.9). Catalysed by nucleoside triphosphate diphosphatase: mazG (M5M_03290).
- CoA + Apo-[acyl-carrier protein] => Acyl-carrier protein + Adenosine 3',5'-bisphosphate. CoA + Apo-[acyl-carrier protein] <=> Adenosine 3',5'-bisphosphate + Acyl-carrier protein (R01625, EC 2.7.8.-). Catalysed by 4'-phosphopantetheinyl transferase: M5M_07020.
- Acyl-carrier protein => Pantetheine 4'-phosphate + Apo-[acyl-carrier protein]. Acyl-carrier protein + H2O <=> Pantetheine 4'-phosphate + Apo-[acyl-carrier protein] (R01623, EC 3.1.4.14). Catalysed by acyl carrier protein phosphodiesterase: M5M_13005.
- Pyruvate => (S)-2-Acetolactate. (S)-2-Acetolactate + CO2 <=> 2 Pyruvate (R00226, EC 2.2.1.6). Catalysed by acetolactate synthase I/II/III large subunit: M5M_06865, M5M_10885, M5M_15015, M5M_17685, M5M_18415; acetolactate synthase I/III small subunit: ilvH (M5M_17680).
- (S)-2-Acetolactate => (R)-2,3-Dihydroxy-3-methylbutanoate. (R)-2,3-Dihydroxy-3-methylbutanoate + NADP+ <=> (S)-2-Acetolactate + NADPH + H+ (R04439, EC 1.1.1.86). Catalysed by ketol-acid reductoisomerase: M5M_17675.
- (R)-2,3-Dihydroxy-3-methylbutanoate => 3-Methyl-2-oxobutanoic acid. (R)-2,3-Dihydroxy-3-methylbutanoate <=> 3-Methyl-2-oxobutanoic acid + H2O (R04441, EC 4.2.1.9). Catalysed by dihydroxy-acid dehydratase: M5M_13600.
- Pantetheine => Pantetheine 4'-phosphate. ATP + Pantetheine <=> ADP + Pantetheine 4'-phosphate (R02971, EC 2.7.1.33). Catalysed by type III pantothenate kinase: M5M_09245.
- N-((R)-Pantothenoyl)-L-cysteine => (R)-4'-Phosphopantothenoyl-L-cysteine. ATP + N-((R)-Pantothenoyl)-L-cysteine <=> ADP + (R)-4'-Phosphopantothenoyl-L-cysteine (R04391, EC 2.7.1.33). Catalysed by type III pantothenate kinase: M5M_09245.

## Modules complete in this genome
- Valine/isoleucine biosynthesis, pyruvate => valine / 2-oxobutanoate => isoleucine (M00019)
- Coenzyme A biosynthesis, pantothenate => CoA (M00120)
